AGORA2 Lachnospiraceae nov ERR1022402: Fatty acid synthesis (part 1 of 2)
Organism: Lachnospiraceae nov ERR1022402
105 reactions and 24 genes.
Reactions are grouped by the subsystem they have in other AGORA2 strains.

1. 3-oxoacyl-[acyl-carrier-protein] synthase (n-C10:0) (3OAS100), EC 2.3.1.41
   proton + Malonyl-[acyl-carrier protein] + Octanoyl-ACP (n-C8:0ACP) → 3-Oxodecanoyl-[acyl-carrier protein] + acyl carrier protein + Carbon dioxide  (cytoplasm)
   Genes: ERR1022402.contigs.RAST.CDS.2385 and ERR1022402.contigs.RAST.CDS.2045

2. 3-oxoacyl-[acyl-carrier-protein] reductase (n-C10:0) (3OAR100), EC 1.1.1.100
   3-Oxodecanoyl-[acyl-carrier protein] + proton + Nicotinamide adenine dinucleotide phosphate - reduced ⇌ (R)-3-Hydroxydecanoyl-[acyl-carrier protein] + Nicotinamide adenine dinucleotide phosphate  (cytoplasm)
   Genes: ERR1022402.contigs.RAST.CDS.2349 or ERR1022402.contigs.RAST.CDS.2256 or ERR1022402.contigs.RAST.CDS.2982 or ERR1022402.contigs.RAST.CDS.795 or ERR1022402.contigs.RAST.CDS.1080 or ERR1022402.contigs.RAST.CDS.575 or ERR1022402.contigs.RAST.CDS.2384 or ERR1022402.contigs.RAST.CDS.1539 or ERR1022402.contigs.RAST.CDS.2986 or ERR1022402.contigs.RAST.CDS.714 or ERR1022402.contigs.RAST.CDS.2331 or ERR1022402.contigs.RAST.CDS.1698

3. 10-methyl-undecanoyl-ACPmalonyl-[acyl-carrier-protein] C-acyltransferase (decarboxylating) (3OAS10M11), EC 2.3.1.41
   10-methyl-undecanoyl-ACP + proton + Malonyl-[acyl-carrier protein] → 12-methyl-3-oxo-tridecanoyl-ACP + acyl carrier protein + Carbon dioxide  (cytoplasm)
   Genes: ERR1022402.contigs.RAST.CDS.2385 and ERR1022402.contigs.RAST.CDS.2045

4. 12-methyl-3-oxo-tridecanoyl-ACPNADP+ oxidoreductase (3OAR12M13), EC 1.1.1.100
   12-methyl-3-oxo-tridecanoyl-ACP + proton + Nicotinamide adenine dinucleotide phosphate - reduced ⇌ 12-methyl-3-hydroxy-tridecanoyl-ACP + Nicotinamide adenine dinucleotide phosphate  (cytoplasm)
   Genes: ERR1022402.contigs.RAST.CDS.714 or ERR1022402.contigs.RAST.CDS.2331 or ERR1022402.contigs.RAST.CDS.2986 or ERR1022402.contigs.RAST.CDS.1698 or ERR1022402.contigs.RAST.CDS.1539 or ERR1022402.contigs.RAST.CDS.2384 or ERR1022402.contigs.RAST.CDS.2256 or ERR1022402.contigs.RAST.CDS.2982 or ERR1022402.contigs.RAST.CDS.2349 or ERR1022402.contigs.RAST.CDS.795 or ERR1022402.contigs.RAST.CDS.575 or ERR1022402.contigs.RAST.CDS.1080

5. 3-oxoacyl-[acyl-carrier-protein] synthase (n-C12:0) (3OAS120), EC 2.3.1.41
   Decanoyl-ACP (n-C10:0ACP) + proton + Malonyl-[acyl-carrier protein] → 3-Oxododecanoyl-[acyl-carrier protein] + acyl carrier protein + Carbon dioxide  (cytoplasm)
   Genes: ERR1022402.contigs.RAST.CDS.2045 and ERR1022402.contigs.RAST.CDS.2385

6. 3-oxoacyl-[acyl-carrier-protein] reductase (n-C12:0) (3OAR120), EC 1.1.1.100
   3-Oxododecanoyl-[acyl-carrier protein] + proton + Nicotinamide adenine dinucleotide phosphate - reduced ⇌ (R)-3-Hydroxydodecanoyl-[acyl-carrier protein] + Nicotinamide adenine dinucleotide phosphate  (cytoplasm)
   Genes: ERR1022402.contigs.RAST.CDS.1080 or ERR1022402.contigs.RAST.CDS.575 or ERR1022402.contigs.RAST.CDS.795 or ERR1022402.contigs.RAST.CDS.2349 or ERR1022402.contigs.RAST.CDS.2256 or ERR1022402.contigs.RAST.CDS.2982 or ERR1022402.contigs.RAST.CDS.2384 or ERR1022402.contigs.RAST.CDS.1539 or ERR1022402.contigs.RAST.CDS.1698 or ERR1022402.contigs.RAST.CDS.2986 or ERR1022402.contigs.RAST.CDS.714 or ERR1022402.contigs.RAST.CDS.2331

7. 12-methyl-tridecanoyl-ACPmalonyl-[acyl-carrier-protein] C-acyltransferase (decarboxylating) (3OAS12M13), EC 2.3.1.41
   12-methyl-tridecanoyl-ACP + proton + Malonyl-[acyl-carrier protein] → 14-methyl-3-oxo-pentadecanoyl-ACP + acyl carrier protein + Carbon dioxide  (cytoplasm)
   Genes: ERR1022402.contigs.RAST.CDS.2385 and ERR1022402.contigs.RAST.CDS.2045

8. 14-methyl-3-oxo-pentadecanoyl-ACPNADP+ oxidoreductase (3OAR14M15), EC 1.1.1.100
   14-methyl-3-oxo-pentadecanoyl-ACP + proton + Nicotinamide adenine dinucleotide phosphate - reduced ⇌ 14-methyl-3-hydroxy-pentadecanoyl-ACP + Nicotinamide adenine dinucleotide phosphate  (cytoplasm)
   Genes: ERR1022402.contigs.RAST.CDS.1539 or ERR1022402.contigs.RAST.CDS.2986 or ERR1022402.contigs.RAST.CDS.2331 or ERR1022402.contigs.RAST.CDS.714 or ERR1022402.contigs.RAST.CDS.1698 or ERR1022402.contigs.RAST.CDS.2349 or ERR1022402.contigs.RAST.CDS.2982 or ERR1022402.contigs.RAST.CDS.2256 or ERR1022402.contigs.RAST.CDS.575 or ERR1022402.contigs.RAST.CDS.795 or ERR1022402.contigs.RAST.CDS.1080 or ERR1022402.contigs.RAST.CDS.2384

9. 3-oxoacyl-[acyl-carrier-protein] synthase (n-C14:0) (3OAS140), EC 2.3.1.41
   Dodecanoyl-ACP (n-C12:0ACP) + proton + Malonyl-[acyl-carrier protein] → 3-Oxotetradecanoyl-[acyl-carrier protein] + acyl carrier protein + Carbon dioxide  (cytoplasm)
   Genes: ERR1022402.contigs.RAST.CDS.2385 and ERR1022402.contigs.RAST.CDS.2045

10. 3-oxoacyl-[acyl-carrier-protein] reductase (n-C14:0) (3OAR140), EC 1.1.1.100
   3-Oxotetradecanoyl-[acyl-carrier protein] + proton + Nicotinamide adenine dinucleotide phosphate - reduced ⇌ (R)-3-Hydroxytetradecanoyl-[acyl-carrier protein] + Nicotinamide adenine dinucleotide phosphate  (cytoplasm)
   Genes: ERR1022402.contigs.RAST.CDS.2331 or ERR1022402.contigs.RAST.CDS.714 or ERR1022402.contigs.RAST.CDS.2986 or ERR1022402.contigs.RAST.CDS.1698 or ERR1022402.contigs.RAST.CDS.1539 or ERR1022402.contigs.RAST.CDS.2384 or ERR1022402.contigs.RAST.CDS.2982 or ERR1022402.contigs.RAST.CDS.2256 or ERR1022402.contigs.RAST.CDS.2349 or ERR1022402.contigs.RAST.CDS.795 or ERR1022402.contigs.RAST.CDS.575 or ERR1022402.contigs.RAST.CDS.1080

11. 3-oxoacyl-[acyl-carrier-protein] synthase (n-C16:0) (3OAS160), EC 2.3.1.41
   proton + Malonyl-[acyl-carrier protein] + Myristoyl-ACP (n-C14:0ACP) → 3-Oxohexadecanoyl-[acyl-carrier protein] + acyl carrier protein + Carbon dioxide  (cytoplasm)
   Genes: ERR1022402.contigs.RAST.CDS.2385 and ERR1022402.contigs.RAST.CDS.2045

12. 3-oxoacyl-[acyl-carrier-protein] reductase (n-C16:0) (3OAR160), EC 1.1.1.100
   3-Oxohexadecanoyl-[acyl-carrier protein] + proton + Nicotinamide adenine dinucleotide phosphate - reduced ⇌ R-3-hydroxypalmitoyl-[acyl-carrier protein] + Nicotinamide adenine dinucleotide phosphate  (cytoplasm)
   Genes: ERR1022402.contigs.RAST.CDS.2384 or ERR1022402.contigs.RAST.CDS.2982 or ERR1022402.contigs.RAST.CDS.2256 or ERR1022402.contigs.RAST.CDS.2349 or ERR1022402.contigs.RAST.CDS.795 or ERR1022402.contigs.RAST.CDS.1080 or ERR1022402.contigs.RAST.CDS.575 or ERR1022402.contigs.RAST.CDS.2331 or ERR1022402.contigs.RAST.CDS.714 or ERR1022402.contigs.RAST.CDS.2986 or ERR1022402.contigs.RAST.CDS.1698 or ERR1022402.contigs.RAST.CDS.1539

13. 3-oxoacyl-[acyl-carrier-protein] synthase (n-C18:0) (3OAS180), EC 2.3.1.41
   proton + Malonyl-[acyl-carrier protein] + Palmitoyl-ACP (n-C16:0ACP) → 3-Oxooctadecanoyl-[acyl-carrier protein] + acyl carrier protein + Carbon dioxide  (cytoplasm)
   Genes: ERR1022402.contigs.RAST.CDS.2385 and ERR1022402.contigs.RAST.CDS.2045

14. 3-oxoacyl-[acyl-carrier-protein] reductase (n-C18:0) (3OAR180), EC 1.1.1.100
   3-Oxooctadecanoyl-[acyl-carrier protein] + proton + Nicotinamide adenine dinucleotide phosphate - reduced ⇌ (R)-3-Hydroxyoctadecanoyl-[acyl-carrier protein] + Nicotinamide adenine dinucleotide phosphate  (cytoplasm)
   Genes: ERR1022402.contigs.RAST.CDS.1698 or ERR1022402.contigs.RAST.CDS.714 or ERR1022402.contigs.RAST.CDS.2331 or ERR1022402.contigs.RAST.CDS.2986 or ERR1022402.contigs.RAST.CDS.1539 or ERR1022402.contigs.RAST.CDS.2384 or ERR1022402.contigs.RAST.CDS.795 or ERR1022402.contigs.RAST.CDS.1080 or ERR1022402.contigs.RAST.CDS.575 or ERR1022402.contigs.RAST.CDS.2256 or ERR1022402.contigs.RAST.CDS.2982 or ERR1022402.contigs.RAST.CDS.2349

15. 2-methylpropionyl-ACPmalonyl-[acyl-carrier-protein] C-acyltransferase (decarboxylating) (3OAS2M3), EC 2.3.1.41
   2-methylpropionyl-ACP,isobutyryl-ACP + proton + Malonyl-[acyl-carrier protein] → 4-methyl-3-oxo-pentanoyl-ACP + acyl carrier protein + Carbon dioxide  (cytoplasm)
   Genes: ERR1022402.contigs.RAST.CDS.2385 and ERR1022402.contigs.RAST.CDS.2045

16. 4-methyl-3-oxo-pentanoyl-ACPNADP+ oxidoreductase (3OAR4M5), EC 1.1.1.100
   4-methyl-3-oxo-pentanoyl-ACP + proton + Nicotinamide adenine dinucleotide phosphate - reduced ⇌ 4-methyl-3-hydroxy-pentanoyl-ACP + Nicotinamide adenine dinucleotide phosphate  (cytoplasm)
   Genes: ERR1022402.contigs.RAST.CDS.2384 or ERR1022402.contigs.RAST.CDS.1080 or ERR1022402.contigs.RAST.CDS.575 or ERR1022402.contigs.RAST.CDS.795 or ERR1022402.contigs.RAST.CDS.2349 or ERR1022402.contigs.RAST.CDS.2982 or ERR1022402.contigs.RAST.CDS.2256 or ERR1022402.contigs.RAST.CDS.1698 or ERR1022402.contigs.RAST.CDS.2986 or ERR1022402.contigs.RAST.CDS.2331 or ERR1022402.contigs.RAST.CDS.714 or ERR1022402.contigs.RAST.CDS.1539

17. 3-methylbutanoyl-ACPmalonyl-[acyl-carrier-protein] C-acyltransferase (decarboxylating) (3OAS3M4), EC 2.3.1.41
   3-methylbutanoyl-ACP,isovaleryl-ACP + proton + Malonyl-[acyl-carrier protein] → 5-methyl-3-oxo-hexanoyl-ACP + acyl carrier protein + Carbon dioxide  (cytoplasm)
   Genes: ERR1022402.contigs.RAST.CDS.2385 and ERR1022402.contigs.RAST.CDS.2045

18. 5-methyl-3-oxo-hexanoyl-ACPNADP+ oxidoreductase (3OAR5M6), EC 1.1.1.100
   5-methyl-3-oxo-hexanoyl-ACP + proton + Nicotinamide adenine dinucleotide phosphate - reduced ⇌ 5-methyl-3-hydroxy-hexanoyl-ACP + Nicotinamide adenine dinucleotide phosphate  (cytoplasm)
   Genes: ERR1022402.contigs.RAST.CDS.2349 or ERR1022402.contigs.RAST.CDS.2256 or ERR1022402.contigs.RAST.CDS.2982 or ERR1022402.contigs.RAST.CDS.575 or ERR1022402.contigs.RAST.CDS.795 or ERR1022402.contigs.RAST.CDS.1080 or ERR1022402.contigs.RAST.CDS.2384 or ERR1022402.contigs.RAST.CDS.1539 or ERR1022402.contigs.RAST.CDS.2986 or ERR1022402.contigs.RAST.CDS.2331 or ERR1022402.contigs.RAST.CDS.714 or ERR1022402.contigs.RAST.CDS.1698

19. 5-methyl-3-hydroxy-hexanoyl-ACP hydro-lyase (3HAD5M6), EC 4.2.1.59
   5-methyl-3-hydroxy-hexanoyl-ACP → 5-methyl-trans-hex-2-enoyl-ACP + Water  (cytoplasm)

20. 5-methyl-trans-hex-2-enoyl-ACPNAD+ oxidoreductase (A-specific) (EAR5M6x), EC 1.3.1.9
   5-methyl-trans-hex-2-enoyl-ACP + proton + Nicotinamide adenine dinucleotide - reduced → 5-methyl-hexanoyl-ACP + Nicotinamide adenine dinucleotide  (cytoplasm)

21. 5-methyl-hexanoyl-ACPmalonyl-[acyl-carrier-protein] C-acyltransferase (decarboxylating) (3OAS5M6), EC 2.3.1.41
   5-methyl-hexanoyl-ACP + proton + Malonyl-[acyl-carrier protein] → 7-methyl-3-oxo-octanoyl-ACP + acyl carrier protein + Carbon dioxide  (cytoplasm)
   Genes: ERR1022402.contigs.RAST.CDS.2045 and ERR1022402.contigs.RAST.CDS.2385

22. 7-methyl-3-oxo-octanoyl-ACPNADP+ oxidoreductase (3OAR7M8), EC 1.1.1.100
   7-methyl-3-oxo-octanoyl-ACP + proton + Nicotinamide adenine dinucleotide phosphate - reduced ⇌ 7-methyl-3-hydroxy-octanoyl-ACP + Nicotinamide adenine dinucleotide phosphate  (cytoplasm)
   Genes: ERR1022402.contigs.RAST.CDS.795 or ERR1022402.contigs.RAST.CDS.575 or ERR1022402.contigs.RAST.CDS.1080 or ERR1022402.contigs.RAST.CDS.2349 or ERR1022402.contigs.RAST.CDS.2256 or ERR1022402.contigs.RAST.CDS.2982 or ERR1022402.contigs.RAST.CDS.2384 or ERR1022402.contigs.RAST.CDS.1539 or ERR1022402.contigs.RAST.CDS.1698 or ERR1022402.contigs.RAST.CDS.2986 or ERR1022402.contigs.RAST.CDS.714 or ERR1022402.contigs.RAST.CDS.2331

23. 7-methyl-3-hydroxy-octanoyl-ACP hydro-lyase (3HAD7M8), EC 4.2.1.59
   7-methyl-3-hydroxy-octanoyl-ACP → 7-methyl-trans-oct-2-enoyl-ACP + Water  (cytoplasm)

24. 7-methyl-trans-oct-2-enoyl-ACPNAD+ oxidoreductase (A-specific) (EAR7M8x), EC 1.3.1.9
   7-methyl-trans-oct-2-enoyl-ACP + proton + Nicotinamide adenine dinucleotide - reduced → 7-methyl-octanoyl-ACP + Nicotinamide adenine dinucleotide  (cytoplasm)

25. 7-methyl-octanoyl-ACPmalonyl-[acyl-carrier-protein] C-acyltransferase (decarboxylating) (3OAS7M8), EC 2.3.1.41
   7-methyl-octanoyl-ACP + proton + Malonyl-[acyl-carrier protein] → 9-methyl-3-oxo-decanoyl-ACP + acyl carrier protein + Carbon dioxide  (cytoplasm)
   Genes: ERR1022402.contigs.RAST.CDS.2385 and ERR1022402.contigs.RAST.CDS.2045

26. 9-methyl-3-oxo-decanoyl-ACPNADP+ oxidoreductase (3OAR9M10), EC 1.1.1.100
   9-methyl-3-oxo-decanoyl-ACP + proton + Nicotinamide adenine dinucleotide phosphate - reduced ⇌ 9-methyl-3-hydroxy-decanoyl-ACP + Nicotinamide adenine dinucleotide phosphate  (cytoplasm)
   Genes: ERR1022402.contigs.RAST.CDS.2384 or ERR1022402.contigs.RAST.CDS.2256 or ERR1022402.contigs.RAST.CDS.2982 or ERR1022402.contigs.RAST.CDS.2349 or ERR1022402.contigs.RAST.CDS.1080 or ERR1022402.contigs.RAST.CDS.575 or ERR1022402.contigs.RAST.CDS.795 or ERR1022402.contigs.RAST.CDS.714 or ERR1022402.contigs.RAST.CDS.2331 or ERR1022402.contigs.RAST.CDS.2986 or ERR1022402.contigs.RAST.CDS.1698 or ERR1022402.contigs.RAST.CDS.1539

27. 9-methyl-3-hydroxy-decanoyl-ACP hydro-lyase (3HAD9M10), EC 4.2.1.59
   9-methyl-3-hydroxy-decanoyl-ACP → 9-methyl-trans-dec-2-enoyl-ACP + Water  (cytoplasm)

28. 9-methyl-trans-dec-2-enoyl-ACPNAD+ oxidoreductase (A-specific) (EAR9M10x), EC 1.3.1.9
   9-methyl-trans-dec-2-enoyl-ACP + proton + Nicotinamide adenine dinucleotide - reduced → 9-methyl-decanoyl-ACP + Nicotinamide adenine dinucleotide  (cytoplasm)

29. 9-methyl-decanoyl-ACPmalonyl-[acyl-carrier-protein] C-acyltransferase (decarboxylating) (3OAS9M10), EC 2.3.1.41
   9-methyl-decanoyl-ACP + proton + Malonyl-[acyl-carrier protein] → 11-methyl-3-oxo-dodecanoyl-ACP + acyl carrier protein + Carbon dioxide  (cytoplasm)
   Genes: ERR1022402.contigs.RAST.CDS.2385 and ERR1022402.contigs.RAST.CDS.2045

30. 11-methyl-3-oxo-dodecanoyl-ACPNADP+ oxidoreductase (3OAR11M12), EC 1.1.1.100
   11-methyl-3-oxo-dodecanoyl-ACP + proton + Nicotinamide adenine dinucleotide phosphate - reduced ⇌ 11-methyl-3-hydroxy-dodecanoyl-ACP + Nicotinamide adenine dinucleotide phosphate  (cytoplasm)
   Genes: ERR1022402.contigs.RAST.CDS.795 or ERR1022402.contigs.RAST.CDS.575 or ERR1022402.contigs.RAST.CDS.1080 or ERR1022402.contigs.RAST.CDS.2982 or ERR1022402.contigs.RAST.CDS.2256 or ERR1022402.contigs.RAST.CDS.2349 or ERR1022402.contigs.RAST.CDS.2384 or ERR1022402.contigs.RAST.CDS.1539 or ERR1022402.contigs.RAST.CDS.1698 or ERR1022402.contigs.RAST.CDS.714 or ERR1022402.contigs.RAST.CDS.2331 or ERR1022402.contigs.RAST.CDS.2986

31. 11-methyl-3-hydroxy-dodecanoyl-ACP hydro-lyase (3HAD11M12), EC 4.2.1.59
   11-methyl-3-hydroxy-dodecanoyl-ACP → 11-methyl-trans-dodec-2-enoyl-ACP + Water  (cytoplasm)

32. 11-methyl-trans-dodec-2-enoyl-ACPNAD+ oxidoreductase (A-specific) (EAR11M12x), EC 1.3.1.9
   11-methyl-trans-dodec-2-enoyl-ACP + proton + Nicotinamide adenine dinucleotide - reduced → 11-methyl-dodecanoyl-ACP + Nicotinamide adenine dinucleotide  (cytoplasm)

33. 11-methyl-dodecanoyl-ACPmalonyl-[acyl-carrier-protein] C-acyltransferase (decarboxylating) (3OAS11M12), EC 2.3.1.41
   11-methyl-dodecanoyl-ACP + proton + Malonyl-[acyl-carrier protein] → 13-methyl-3-oxo-tetra-decanoyl-ACP + acyl carrier protein + Carbon dioxide  (cytoplasm)
   Genes: ERR1022402.contigs.RAST.CDS.2045 and ERR1022402.contigs.RAST.CDS.2385

34. 13-methyl-3-oxo-tetra-decanoyl-ACPNADP+ oxidoreductase (3OAR13M14), EC 1.1.1.100
   13-methyl-3-oxo-tetra-decanoyl-ACP + proton + Nicotinamide adenine dinucleotide phosphate - reduced ⇌ 13-methyl-3-hydroxy-tetra-decanoyl-ACP + Nicotinamide adenine dinucleotide phosphate  (cytoplasm)
   Genes: ERR1022402.contigs.RAST.CDS.795 or ERR1022402.contigs.RAST.CDS.1080 or ERR1022402.contigs.RAST.CDS.575 or ERR1022402.contigs.RAST.CDS.2349 or ERR1022402.contigs.RAST.CDS.2982 or ERR1022402.contigs.RAST.CDS.2256 or ERR1022402.contigs.RAST.CDS.2384 or ERR1022402.contigs.RAST.CDS.1539 or ERR1022402.contigs.RAST.CDS.1698 or ERR1022402.contigs.RAST.CDS.2986 or ERR1022402.contigs.RAST.CDS.2331 or ERR1022402.contigs.RAST.CDS.714

35. 13-methyl-3-hydroxy-tetra-decanoyl-ACP hydro-lyase (3HAD13M14), EC 4.2.1.59
   13-methyl-3-hydroxy-tetra-decanoyl-ACP → 13-methyl-trans-tetra-dec-2-enoyl-ACP + Water  (cytoplasm)

36. 13-methyl-trans-tetra-dec-2-enoyl-ACPNAD+ oxidoreductase (A-specific) (EAR13M14x), EC 1.3.1.9
   13-methyl-trans-tetra-dec-2-enoyl-ACP + proton + Nicotinamide adenine dinucleotide - reduced → 13-methyl-tetra-decanoyl-ACP + Nicotinamide adenine dinucleotide  (cytoplasm)

37. 13-methyl-tetra-decanoyl-ACPmalonyl-[acyl-carrier-protein] C-acyltransferase (decarboxylating) (3OAS13M14), EC 2.3.1.41
   13-methyl-tetra-decanoyl-ACP + proton + Malonyl-[acyl-carrier protein] → 15-methyl-3-oxo-hexa-decanoyl-ACP + acyl carrier protein + Carbon dioxide  (cytoplasm)
   Genes: ERR1022402.contigs.RAST.CDS.2045 and ERR1022402.contigs.RAST.CDS.2385

38. 15-methyl-3-oxo-hexa-decanoyl-ACPNADP+ oxidoreductase (3OAR15M16), EC 1.1.1.100
   15-methyl-3-oxo-hexa-decanoyl-ACP + proton + Nicotinamide adenine dinucleotide phosphate - reduced ⇌ 15-methyl-3-hydroxy-hexa-decanoyl-ACP + Nicotinamide adenine dinucleotide phosphate  (cytoplasm)
   Genes: ERR1022402.contigs.RAST.CDS.2384 or ERR1022402.contigs.RAST.CDS.2256 or ERR1022402.contigs.RAST.CDS.2982 or ERR1022402.contigs.RAST.CDS.2349 or ERR1022402.contigs.RAST.CDS.575 or ERR1022402.contigs.RAST.CDS.795 or ERR1022402.contigs.RAST.CDS.1080 or ERR1022402.contigs.RAST.CDS.714 or ERR1022402.contigs.RAST.CDS.2331 or ERR1022402.contigs.RAST.CDS.2986 or ERR1022402.contigs.RAST.CDS.1698 or ERR1022402.contigs.RAST.CDS.1539

39. 15-methyl-3-hydroxy-hexa-decanoyl-ACP hydro-lyase (3HAD15M16), EC 4.2.1.59
   15-methyl-3-hydroxy-hexa-decanoyl-ACP → 15-methyl-trans-hexa-dec-2-enoyl-ACP + Water  (cytoplasm)

40. 15-methyl-trans-hexa-dec-2-enoyl-ACPNAD+ oxidoreductase (A-specific) (EAR15M16x), EC 1.3.1.9
   15-methyl-trans-hexa-dec-2-enoyl-ACP + proton + Nicotinamide adenine dinucleotide - reduced → 15-methyl-hexa-decanoyl-ACP + Nicotinamide adenine dinucleotide  (cytoplasm)

41. 4-methyl-3-oxo-hexanoyl-ACPmalonyl-[acyl-carrier-protein] C-acyltransferase (decarboxylating) (3OAS4M3O6), EC 2.3.1.41
   2-methylbutanoyl-ACP,2-methylbutyryl-ACP + proton + Malonyl-[acyl-carrier protein] → 4-methyl-3-oxo-hexanoyl-ACP + acyl carrier protein + Carbon dioxide  (cytoplasm)
   Genes: ERR1022402.contigs.RAST.CDS.2045 and ERR1022402.contigs.RAST.CDS.2385

42. 4-methyl-3-oxo-hexanoyl-ACPNADP+ oxidoreductase (3OAR4M6), EC 1.1.1.100
   4-methyl-3-oxo-hexanoyl-ACP + proton + Nicotinamide adenine dinucleotide phosphate - reduced ⇌ 4-methyl-3-hydroxy-hexanoyl-ACP + Nicotinamide adenine dinucleotide phosphate  (cytoplasm)
   Genes: ERR1022402.contigs.RAST.CDS.1539 or ERR1022402.contigs.RAST.CDS.2986 or ERR1022402.contigs.RAST.CDS.2331 or ERR1022402.contigs.RAST.CDS.714 or ERR1022402.contigs.RAST.CDS.1698 or ERR1022402.contigs.RAST.CDS.2349 or ERR1022402.contigs.RAST.CDS.2256 or ERR1022402.contigs.RAST.CDS.2982 or ERR1022402.contigs.RAST.CDS.1080 or ERR1022402.contigs.RAST.CDS.575 or ERR1022402.contigs.RAST.CDS.795 or ERR1022402.contigs.RAST.CDS.2384

43. 4-methyl-3-hydroxy-hexanoyl-ACP hydro-lyase (3HAD4M6), EC 4.2.1.59
   4-methyl-3-hydroxy-hexanoyl-ACP → 4-methyl-trans-hex-2-enoyl-ACP + Water  (cytoplasm)

44. 4mthex2eACP[c][e]:nad[c]P+ oxidoreductase (A-specific) (EAR4M6), EC 1.3.1.10
   4-methyl-trans-hex-2-enoyl-ACP + proton + Nicotinamide adenine dinucleotide phosphate - reduced → 4-methyl-hexanoyl-ACP + Nicotinamide adenine dinucleotide phosphate  (cytoplasm)

45. 4-methyl-hexanoyl-ACPmalonyl-[acyl-carrier-protein] C-acyltransferase (decarboxylating) (3OAS4M6), EC 2.3.1.41
   4-methyl-hexanoyl-ACP + proton + Malonyl-[acyl-carrier protein] → 6-methyl-3-oxo-octanoyl-ACP + acyl carrier protein + Carbon dioxide  (cytoplasm)
   Genes: ERR1022402.contigs.RAST.CDS.2385 and ERR1022402.contigs.RAST.CDS.2045

46. 6-methyl-3-oxo-octanoyl-ACPNADP+ oxidoreductase (3OAR6M8), EC 1.1.1.100
   6-methyl-3-oxo-octanoyl-ACP + proton + Nicotinamide adenine dinucleotide phosphate - reduced ⇌ 6-methyl-3-hydroxy-octanoyl-ACP + Nicotinamide adenine dinucleotide phosphate  (cytoplasm)
   Genes: ERR1022402.contigs.RAST.CDS.2256 or ERR1022402.contigs.RAST.CDS.2982 or ERR1022402.contigs.RAST.CDS.2349 or ERR1022402.contigs.RAST.CDS.1080 or ERR1022402.contigs.RAST.CDS.795 or ERR1022402.contigs.RAST.CDS.575 or ERR1022402.contigs.RAST.CDS.2384 or ERR1022402.contigs.RAST.CDS.1539 or ERR1022402.contigs.RAST.CDS.714 or ERR1022402.contigs.RAST.CDS.2331 or ERR1022402.contigs.RAST.CDS.2986 or ERR1022402.contigs.RAST.CDS.1698

47. 6-methyl-3-hydroxy-octanoyl-ACP hydro-lyase (3HAD6M8), EC 4.2.1.59
   6-methyl-3-hydroxy-octanoyl-ACP → 6-methyl-trans-oct-2-enoyl-ACP + Water  (cytoplasm)

48. 6-methyl-trans-oct-2-enoyl-ACPNAD+ oxidoreductase (A-specific) (EAR6M8x), EC 1.3.1.9
   6-methyl-trans-oct-2-enoyl-ACP + proton + Nicotinamide adenine dinucleotide - reduced → 6-methyl-octanoyl-ACP + Nicotinamide adenine dinucleotide  (cytoplasm)

49. 6-methyl-octanoyl-ACPmalonyl-[acyl-carrier-protein] C-acyltransferase (decarboxylating) (3OAS6M8), EC 2.3.1.41
   6-methyl-octanoyl-ACP + proton + Malonyl-[acyl-carrier protein] → 8-methyl-3-oxo-decanoyl-ACP + acyl carrier protein + Carbon dioxide  (cytoplasm)
   Genes: ERR1022402.contigs.RAST.CDS.2385 and ERR1022402.contigs.RAST.CDS.2045

50. 8-methyl-3-oxo-decanoyl-ACPNADP+ oxidoreductase (3OAR8M10), EC 1.1.1.100
   8-methyl-3-oxo-decanoyl-ACP + proton + Nicotinamide adenine dinucleotide phosphate - reduced ⇌ 8-methyl-3-hydroxy-decanoyl-ACP + Nicotinamide adenine dinucleotide phosphate  (cytoplasm)
   Genes: ERR1022402.contigs.RAST.CDS.2384 or ERR1022402.contigs.RAST.CDS.2256 or ERR1022402.contigs.RAST.CDS.2982 or ERR1022402.contigs.RAST.CDS.2349 or ERR1022402.contigs.RAST.CDS.575 or ERR1022402.contigs.RAST.CDS.1080 or ERR1022402.contigs.RAST.CDS.795 or ERR1022402.contigs.RAST.CDS.2331 or ERR1022402.contigs.RAST.CDS.714 or ERR1022402.contigs.RAST.CDS.2986 or ERR1022402.contigs.RAST.CDS.1698 or ERR1022402.contigs.RAST.CDS.1539